N(7)-methylguanine-tRNA biosynthesis in Secundilactobacillus malefermentans

Class: tRNA modification. Proteins placed by automatic annotation (unreviewed entries).

Member: tRNA (guanine(46)-N(7))-methyltransferase (EC 2.1.1.33). Genes: trmB (C5L31_000649, A0A4R5NLM7)
  guanosine(46) in tRNA + S-adenosyl-L-methionine = N(7)-methylguanosine(46) in tRNA + S-adenosyl-L-homocysteine [RHEA:42708]
